Organism: Mesobacillus boroniphilus JCM 21738. Proteins placed by automatic annotation (unreviewed entries).

Sub-pathway: L-cysteine from L-serine
Step 1 of 2: serine O-acetyltransferase (EC 2.3.1.30). Genes: JCM21738_4148 (W4RSA3)
  L-serine + acetyl-CoA = O-acetyl-L-serine + CoA [RHEA:24560]
Step 2 of 2: cysteine synthase (EC 2.5.1.47). Genes: JCM21738_2257 (W4RPD4), JCM21738_3663 (W4RRJ5)
  O-acetyl-L-serine + hydrogen sulfide = L-cysteine + acetate [RHEA:14829]

Pathway: L-cysteine biosynthesis (amino-acid biosynthesis) in Mesobacillus boroniphilus JCM 21738.
